Organism: Rhodococcoides fascians. Proteins placed by automatic annotation (unreviewed entries).

Other members. Genes: rmlD (A3Q41_03361, A0A143QQ77)

Pathway: dTDP-L-rhamnose biosynthesis (carbohydrate biosynthesis) in Rhodococcoides fascians.
